Cytoskeleton organisation > microfilament network > myosin microfilament-based motor protein activities
Beta vulgaris subsp. vulgaris, MapMan bin assignment (MapMan store resource 534)

Identifier: 20.2.4
Parent bin: Cytoskeleton organisation > microfilament network
Child terms with annotated genes: Cytoskeleton organisation > microfilament network > myosin microfilament-based motor protein activities > class XI myosin motor protein (7); Cytoskeleton organisation > microfilament network > myosin microfilament-based motor protein activities > class VIII myosin motor protein (2); Cytoskeleton organisation > microfilament network > myosin microfilament-based motor protein activities > myosin receptor (MyoB) (5); Cytoskeleton organisation > microfilament network > myosin microfilament-based motor protein activities > myosin adaptor protein (MadA) (3); Cytoskeleton organisation > microfilament network > myosin microfilament-based motor protein activities > myosin adaptor protein (MadB) (3)

Cytoskeleton organisation > microfilament network > myosin microfilament-based motor protein activities > class XI myosin motor protein (7):
bv2_033710_jcix, bv4_095730_cshm, bv5_120790_rtui, bv7_166400_sugn, bv7_170250_srpw, bv8_189280_hwxk, bv8_199440_kipn

Cytoskeleton organisation > microfilament network > myosin microfilament-based motor protein activities > class VIII myosin motor protein (2):
bv4_093130_wyuc, bv9_202670_ampt

Cytoskeleton organisation > microfilament network > myosin microfilament-based motor protein activities > myosin receptor (MyoB) (5):
- bv2_039350_dzzs
- bv5_119270_mwaz
- bv4_083530_fysu
- bv5_120570_wujj
- bv5_115870_aqnn

Cytoskeleton organisation > microfilament network > myosin microfilament-based motor protein activities > myosin adaptor protein (MadA) (3):
bv2_044750_qzjg, bv7_156590_qcch, bv7_172790_fjsr

Cytoskeleton organisation > microfilament network > myosin microfilament-based motor protein activities > myosin adaptor protein (MadB) (3):
bv8_185280_aakm, bv8_193020_mqet, bv2_030860_xyhu
